Organism: Mus musculus (translated from human by orthology)

Regulation collected from pathway and interaction resources:
Signalling regulators without a cited paper, each acts on [this gene product]: Prkaca, Prkx [PhosphoSite, phosphoELM]
Ar (Androgen receptor) regulates transcription of [this gene product] [HTRIdb; PMID 20610535]
E2f4 (Transcription factor E2F4) regulates transcription of [this gene product] [HTRIdb; PMID 17531812]
Phosphorylation at Ser202 by Prkaca [PhosphoSite, phosphoELM]; Prkx [PhosphoSite, phosphoELM]

Target: Gfpt2
Identifier: Q9Z2Z9
Protein name: Glutamine--fructose-6-phosphate aminotransferase [isomerizing] 2